L-lysine biosynthesis via DAP pathway in Isoptericola variabilis 225

Class: Amino-acid biosynthesis. Proteins placed by automatic annotation (unreviewed entries).

Sub-pathway: (S)-tetrahydrodipicolinate from L-aspartate
Step 1 of 4: aspartate kinase (EC 2.7.2.4). Genes: Isova_2719 (F6FUJ1)
  L-aspartate + ATP = 4-phospho-L-aspartate + ADP [RHEA:23776]
Step 2 of 4: aspartate-semialdehyde dehydrogenase (EC 1.2.1.11). Genes: asd (Isova_2718, F6FUJ0)
  L-aspartate 4-semialdehyde + phosphate + NADP(+) = 4-phospho-L-aspartate + NADPH + H(+) [RHEA:24284]
Step 3 of 4: 4-hydroxy-tetrahydrodipicolinate synthase (EC 4.3.3.7). Genes: dapA (Isova_1233, F6FSD5)
  L-aspartate 4-semialdehyde + pyruvate = (2S,4S)-4-hydroxy-2,3,4,5-tetrahydrodipicolinate + H2O + H(+) [RHEA:34171]
Step 4 of 4: 4-hydroxy-tetrahydrodipicolinate reductase (EC 1.17.1.8). Genes: dapB (Isova_1226, F6FRZ4)
  (S)-2,3,4,5-tetrahydrodipicolinate + NAD(+) + H2O = (2S,4S)-4-hydroxy-2,3,4,5-tetrahydrodipicolinate + NADH + H(+) [RHEA:35323]
  (S)-2,3,4,5-tetrahydrodipicolinate + NADP(+) + H2O = (2S,4S)-4-hydroxy-2,3,4,5-tetrahydrodipicolinate + NADPH + H(+) [RHEA:35331]

Sub-pathway: LL-2,6-diaminopimelate from (S)-tetrahydrodipicolinate (succinylase route)
Step 1 of 3: 2,3,4,5-tetrahydropyridine-2,6-dicarboxylate N-succinyltransferase (EC 2.3.1.117). Genes: dapD (Isova_0944, F6FPT9)
  (S)-2,3,4,5-tetrahydrodipicolinate + succinyl-CoA + H2O = (S)-2-succinylamino-6-oxoheptanedioate + CoA [RHEA:17325]

Sub-pathway: DL-2,6-diaminopimelate from LL-2,6-diaminopimelate
Step 1 of 1: diaminopimelate epimerase (EC 5.1.1.7). Genes: dapF (Isova_1258, F6FSG0)
  (2S,6S)-2,6-diaminopimelate = meso-2,6-diaminopimelate [RHEA:15393]

Sub-pathway: L-lysine from DL-2,6-diaminopimelate
Step 1 of 1: diaminopimelate decarboxylase (EC 4.1.1.20). Genes: lysA (Isova_2318, F6FRH9)
  meso-2,6-diaminopimelate + H(+) = L-lysine + CO2 [RHEA:15101]
